Cell division > DNA replication > maturation > auxiliary factor (JHS1/DNA2)
Lotus japonicus, MapMan bin assignment (MapMan store resource 543)

Identifier: 13.1.4.4
Parent bin: Cell division > DNA replication > maturation

Genes assigned to this bin (1):
- lotjagi1g1v0604000
